Isopentenyl diphosphate biosynthesis via DXP pathway in Hymenobacter taeanensis

Class: Isoprenoid biosynthesis. Proteins placed by automatic annotation (unreviewed entries).

Sub-pathway: isopentenyl diphosphate from 1-deoxy-D-xylulose 5-phosphate
Step 1 of 6: 1-deoxy-D-xylulose-5-phosphate reductoisomerase (EC 1.1.1.267). Genes: dxr (HMJ29_02205, A0A6M6BCS9)
  2-C-methyl-D-erythritol 4-phosphate + NADP(+) = 1-deoxy-D-xylulose 5-phosphate + NADPH + H(+) [RHEA:13717]
Step 2 of 6: 2-C-methyl-D-erythritol 4-phosphate cytidylyltransferase (EC 2.7.7.60). Genes: ispD (HMJ29_08430, A0A6M6BQE7)
  2-C-methyl-D-erythritol 4-phosphate + CTP + H(+) = 4-CDP-2-C-methyl-D-erythritol + diphosphate [RHEA:13429]
Step 3 of 6: 4-(cytidine 5'-diphospho)-2-C-methyl-D-erythritol kinase (EC 2.7.1.148). Genes: ispE (HMJ29_11270, A0A6M6BHA3)
  4-CDP-2-C-methyl-D-erythritol + ATP = 4-CDP-2-C-methyl-D-erythritol 2-phosphate + ADP + H(+) [RHEA:18437]
Step 4 of 6: 2-C-methyl-D-erythritol 2,4-cyclodiphosphate synthase (EC 4.6.1.12). Genes: ispF (HMJ29_09170, A0A6M6BFP8)
  4-CDP-2-C-methyl-D-erythritol 2-phosphate = 2-C-methyl-D-erythritol 2,4-cyclic diphosphate + CMP [RHEA:23864]
Step 5 of 6: (E)-4-hydroxy-3-methylbut-2-enyl-diphosphate synthase (flavodoxin) (EC 1.17.7.3); (E)-4-hydroxy-3-methylbut-2-enyl-diphosphate synthase (ferredoxin) (EC 1.17.7.1). Genes: ispG (HMJ29_18275, A0A6M6BKW6)
  (2E)-4-hydroxy-3-methylbut-2-enyl diphosphate + oxidized [flavodoxin] + H2O + 2 H(+) = 2-C-methyl-D-erythritol 2,4-cyclic diphosphate + reduced [flavodoxin] [RHEA:43604]
  (2E)-4-hydroxy-3-methylbut-2-enyl diphosphate + 2 oxidized [2Fe-2S]-[ferredoxin] + H2O = 2-C-methyl-D-erythritol 2,4-cyclic diphosphate + 2 reduced [2Fe-2S]-[ferredoxin] + H(+) [RHEA:26119]
Step 6 of 6: 4-hydroxy-3-methylbut-2-enyl diphosphate reductase (EC 1.17.7.4). Genes: ispH (HMJ29_10795, A0A6M6BH68), ispH (HMJ29_13305, A0A6M6BLA6)
  isopentenyl diphosphate + 2 oxidized [2Fe-2S]-[ferredoxin] + H2O = (2E)-4-hydroxy-3-methylbut-2-enyl diphosphate + 2 reduced [2Fe-2S]-[ferredoxin] + 2 H(+) [RHEA:24488]
  dimethylallyl diphosphate + 2 oxidized [2Fe-2S]-[ferredoxin] + H2O = (2E)-4-hydroxy-3-methylbut-2-enyl diphosphate + 2 reduced [2Fe-2S]-[ferredoxin] + 2 H(+) [RHEA:24825]
